2763644.3 (emmamglass/ProbioticsAndWomensHealth): Phosphonate and phosphinate metabolism
Organism: Zhenpiania hominis
3 reactions and 4 genes.
The model file names no subsystems; reactions are grouped by the subsystem or pathway that their identifiers have in BiGG, VMH, KEGG or MetaCyc, so a group may be only a fragment of its pathway.
Gene identifiers with a prefix, such as cbe:Cbei_3507, appear to be sequence matches in KEGG and can belong to other species.

1. Phosphonoacetate phosphonohydrolase (rxn00228_c), EC 3.11.1.2
   Fosfonet + H2O => Acetate + Phosphate + H+  (cytosol)
   Genes: cbe:Cbei_3507

2. (2-Aminoethyl)phosphonate:pyruvate aminotransferase (rxn02900_c), EC 2.6.1.37
   Ciliatine + Pyruvate <=> L-Alanine + Phosphonoacetaldehyde  (cytosol)
   Genes: ctc:CTC_01700

3. 2-Phosphonoacetaldehyde phosphonohydrolase (rxn00537_c), EC 3.11.1.1
   Phosphonoacetaldehyde + H2O => Phosphate + H+ + Acetaldehyde  (cytosol)
   Genes: phx:KGNDJEFE_02123 or sfu:Sfum_2896

Genes: phx:KGNDJEFE_02123, sfu:Sfum_2896, cbe:Cbei_3507, ctc:CTC_01700